# Phenylalanine, tyrosine and tryptophan biosynthesis - Leptotrichia buccalis
KEGG pathway lba00400
Organism: Leptotrichia buccalis (Prokaryotes > Bacteria > Fusobacteriota > Leptotrichia)
Genes are placed on KEGG's reference pathway by orthology. The organism may not use every step.
Class: Metabolism > Amino acid metabolism

Tryptophan biosynthesis, chorismate => tryptophan (module M00023, complete in this genome):
1) Chorismate => Anthranilate. Chorismate + Ammonia <=> Anthranilate + Pyruvate + H2O (R00985, EC 4.1.3.27). Catalysed by anthranilate synthase component I: Lebu_0832; anthranilate synthase/phosphoribosyltransferase: Lebu_0831. Alternatively: Chorismate + L-Glutamine <=> Anthranilate + Pyruvate + L-Glutamate (R00986, EC 4.1.3.27). Catalysed by anthranilate synthase component I: Lebu_0832; anthranilate synthase/phosphoribosyltransferase: Lebu_0831.
2) Anthranilate <=> N-(5-Phospho-D-ribosyl)anthranilate. N-(5-Phospho-D-ribosyl)anthranilate + Diphosphate <=> Anthranilate + 5-Phospho-alpha-D-ribose 1-diphosphate (R01073, EC 2.4.2.18). Catalysed by anthranilate synthase/phosphoribosyltransferase: Lebu_0831.
3) N-(5-Phospho-D-ribosyl)anthranilate <=> 1-(2-Carboxyphenylamino)-1-deoxy-D-ribulose 5-phosphate (R03509, EC 5.3.1.24). Catalysed by phosphoribosylanthranilate isomerase: Lebu_0824.
4) 1-(2-Carboxyphenylamino)-1-deoxy-D-ribulose 5-phosphate <=> Indoleglycerol phosphate. 1-(2-Carboxyphenylamino)-1-deoxy-D-ribulose 5-phosphate <=> Indoleglycerol phosphate + CO2 + H2O (R03508, EC 4.1.1.48). Catalysed by indole-3-glycerol phosphate synthase: Lebu_0825.
5) Indoleglycerol phosphate <=> L-Tryptophan. L-Serine + Indoleglycerol phosphate <=> L-Tryptophan + D-Glyceraldehyde 3-phosphate + H2O (R02722, EC 4.2.1.20). Catalysed by tryptophan synthase alpha chain: Lebu_0822; tryptophan synthase beta chain: Lebu_0823.

Shikimate pathway, phosphoenolpyruvate + erythrose-4P => chorismate (module M00022, partly present):
1) Phosphoenolpyruvate + D-Erythrose 4-phosphate => 2-Dehydro-3-deoxy-D-arabino-heptonate 7-phosphate. Phosphoenolpyruvate + D-Erythrose 4-phosphate + H2O <=> 2-Dehydro-3-deoxy-D-arabino-heptonate 7-phosphate + Orthophosphate (R01826, EC 2.5.1.54). Catalysed by 3-deoxy-7-phosphoheptulonate synthase: Lebu_1998.
2) 2-Dehydro-3-deoxy-D-arabino-heptonate 7-phosphate => 3-Dehydroquinate. 2-Dehydro-3-deoxy-D-arabino-heptonate 7-phosphate <=> 3-Dehydroquinate + Orthophosphate (R03083, EC 4.2.3.4). Catalysed by 3-dehydroquinate synthase: Lebu_1994.
3) 3-Dehydroquinate <=> 3-Dehydroshikimate. 3-Dehydroquinate <=> 3-Dehydroshikimate + H2O (R03084, EC 4.2.1.10). Catalysed by 3-dehydroquinate dehydratase II: Lebu_1665.
4) 3-Dehydroshikimate <=> Shikimate. Reaction R02413. No gene is listed for this step.
5) Shikimate => Shikimate 3-phosphate. ATP + Shikimate <=> ADP + Shikimate 3-phosphate (R02412, EC 2.7.1.71). Catalysed by shikimate kinase: Lebu_1666.
6) Shikimate 3-phosphate <=> 5-O-(1-Carboxyvinyl)-3-phosphoshikimate. Phosphoenolpyruvate + Shikimate 3-phosphate <=> Orthophosphate + 5-O-(1-Carboxyvinyl)-3-phosphoshikimate (R03460, EC 2.5.1.19). Catalysed by 3-phosphoshikimate 1-carboxyvinyltransferase: Lebu_1990.
7) 5-O-(1-Carboxyvinyl)-3-phosphoshikimate => Chorismate. 5-O-(1-Carboxyvinyl)-3-phosphoshikimate <=> Chorismate + Orthophosphate (R01714, EC 4.2.3.5). Catalysed by chorismate synthase: Lebu_1988.

Tyrosine biosynthesis, chorismate => HPP => tyrosine (module M00025, partly present):
1) Chorismate <=> Prephenate (R01715, EC 5.4.99.5). Catalysed by chorismate mutase / prephenate dehydratase: Lebu_1672.
2) Prephenate <=> 3-(4-Hydroxyphenyl)pyruvate. Prephenate + NAD+ <=> 3-(4-Hydroxyphenyl)pyruvate + CO2 + NADH + H+ (R01728, EC 1.3.1.12). Catalysed by prephenate dehydrogenase: Lebu_1996.
3) 3-(4-Hydroxyphenyl)pyruvate <=> L-Tyrosine. L-Tyrosine + 2-Oxoglutarate <=> 3-(4-Hydroxyphenyl)pyruvate + L-Glutamate (R00734, EC 2.6.1.1, 2.6.1.9). Catalysed by aspartate aminotransferase: Lebu_1146; histidinol-phosphate aminotransferase: Lebu_1235.

Further reactions:
Prephenate => Phenylpyruvate. Prephenate <=> Phenylpyruvate + H2O + CO2 (R01373, EC 4.2.1.51). Catalysed by chorismate mutase / prephenate dehydratase: Lebu_1672.
Phenylpyruvate <=> L-Phenylalanine. L-Phenylalanine + 2-Oxoglutarate <=> Phenylpyruvate + L-Glutamate (R00694, EC 2.6.1.1, 2.6.1.9). Catalysed by aspartate aminotransferase: Lebu_1146; histidinol-phosphate aminotransferase: Lebu_1235.
L-Arogenate => L-Phenylalanine. L-Arogenate <=> L-Phenylalanine + H2O + CO2 (R00691, EC 4.2.1.51). Catalysed by chorismate mutase / prephenate dehydratase: Lebu_1672.
Indoleglycerol phosphate <=> Indole. Indoleglycerol phosphate <=> Indole + D-Glyceraldehyde 3-phosphate (R02340, EC 4.2.1.20). Catalysed by tryptophan synthase alpha chain: Lebu_0822; tryptophan synthase beta chain: Lebu_0823.
Indole => L-Tryptophan. L-Serine + Indole <=> L-Tryptophan + H2O (R00674, EC 4.2.1.20). Catalysed by tryptophan synthase alpha chain: Lebu_0822; tryptophan synthase beta chain: Lebu_0823.

Modules complete in this genome:
Tryptophan biosynthesis, chorismate => tryptophan (M00023)
